Pentose phosphate pathway in Rhodomicrobium udaipurense

Class: Carbohydrate degradation. Proteins placed by automatic annotation (unreviewed entries).

Sub-pathway: D-ribose 5-phosphate from D-ribulose 5-phosphate (non-oxidative stage)
Step 1 of 1: ribose-5-phosphate isomerase (EC 5.3.1.6). Genes: rpiA (JDN41_01370, A0A8I1GAN3)
  aldehydo-D-ribose 5-phosphate = D-ribulose 5-phosphate [RHEA:14657]

Sub-pathway: D-glyceraldehyde 3-phosphate and beta-D-fructose 6-phosphate from D-ribose 5-phosphate and D-xylulose 5-phosphate (non-oxidative stage)
Step 2 of 3: transaldolase (EC 2.2.1.2). Genes: fsa (JDN41_15455, A0A8I1GF81)
  D-sedoheptulose 7-phosphate + D-glyceraldehyde 3-phosphate = D-erythrose 4-phosphate + beta-D-fructose 6-phosphate [RHEA:17053]

Sub-pathway: D-ribulose 5-phosphate from D-glucose 6-phosphate (oxidative stage)
Step 1 of 3: glucose-6-phosphate dehydrogenase (NADP(+)) (EC 1.1.1.49); glucose-6-phosphate dehydrogenase [NAD(P)(+)] (EC 1.1.1.363). Genes: zwf (JDN41_14140, A0A8I1KIG3)
  D-glucose 6-phosphate + NADP(+) = 6-phospho-D-glucono-1,5-lactone + NADPH + H(+) [RHEA:15841]
Step 2 of 3: 6-phosphogluconolactonase (EC 3.1.1.31). Genes: pgl (JDN41_14135, A0A8I1KKY8)
  6-phospho-D-glucono-1,5-lactone + H2O = 6-phospho-D-gluconate + H(+) [RHEA:12556]
